Menaquinone biosynthesis in Burkholderia cepacia ATCC 25416

Genome GCF_003546465.1 (Betaproteobacteria); 6 of 12 orthologous groups present.

- MenF, Isochorismate synthase (COG1169; EC 5.4.4.2): DM41_RS25670 (WP_027789658.1, 483 aa)
- MenH, 2-succinyl-6-hydroxy-2,4-cyclohexadiene-1-carboxylate synthase (COG0596; EC 4.2.99.20): DM41_RS01550 (WP_027786982.1, 296 aa), DM41_RS01595 (WP_027786977.1, 281 aa), DM41_RS03340 (WP_027786746.1, 408 aa), DM41_RS03760 (WP_027786688.1, 296 aa), DM41_RS06270 (WP_021157441.1, 298 aa), DM41_RS07320 (WP_027788826.1, 271 aa), DM41_RS13515 (WP_027787979.1, 353 aa), DM41_RS15240 (WP_027787707.1, 298 aa), DM41_RS18290 (WP_027787218.1, 371 aa), DM41_RS19495 (WP_224051962.1, 287 aa), DM41_RS19665 (WP_027792637.1, 273 aa), DM41_RS19675 (WP_027792639.1, 273 aa), DM41_RS21705 (WP_027792079.1, 276 aa), DM41_RS21855 (WP_027792107.1, 270 aa), DM41_RS21950 (WP_027792125.1, 811 aa), DM41_RS22240 (WP_027792176.1, 445 aa), DM41_RS22820 (WP_027792269.1, 325 aa), DM41_RS23720 (WP_021157880.1, 278 aa), DM41_RS25440 (WP_027789623.1, 595 aa), DM41_RS26195 (WP_027789746.1, 300 aa), DM41_RS28080 (WP_027790075.1, 294 aa), DM41_RS28255 (WP_027790095.1, 261 aa), DM41_RS30550 (WP_027790478.1, 283 aa), DM41_RS31595 (WP_034196016.1, 344 aa), DM41_RS31680 (WP_080982065.1, 264 aa), DM41_RS31955 (WP_027790714.1, 425 aa), DM41_RS31990 (WP_027790721.1, 347 aa), DM41_RS32015 (WP_027790726.1, 263 aa), DM41_RS32870 (WP_027790881.1, 328 aa), DM41_RS33220 (WP_027790940.1, 281 aa), DM41_RS35490 (WP_201800288.1, 256 aa), DM41_RS35495 (WP_027791309.1, 310 aa), DM41_RS35835 (WP_027791367.1, 259 aa), DM41_RS35900 (WP_027791379.1, 307 aa), DM41_RS36610 (WP_027791507.1, 382 aa), DM41_RS37605 (WP_027791674.1, 254 aa), DM41_RS37775 (WP_027791707.1, 278 aa), DM41_RS37830 (WP_027791716.1, 268 aa), DM41_RS39380 (WP_027789352.1, 303 aa), DM41_RS39555 (WP_027789380.1, 298 aa)
- MenE/FadK, O-succinylbenzoic acid-CoA ligase (COG0318; EC 6.2.1.26): DM41_RS00010 (WP_011548534.1, 545 aa), DM41_RS04175 (WP_027789277.1, 520 aa), DM41_RS08155 (WP_027788708.1, 575 aa), DM41_RS08215 (WP_027788700.1, 503 aa), DM41_RS10100 (WP_027788459.1, 557 aa), DM41_RS15585 (WP_027787656.1, 584 aa), DM41_RS16890 (WP_027787443.1, 3230 aa), DM41_RS18635 (WP_027787169.1, 547 aa), DM41_RS21270 (WP_027792908.1, 587 aa), DM41_RS21330 (WP_027792018.1, 524 aa), DM41_RS23250 (WP_027792335.1, 544 aa), DM41_RS23510 (WP_027792379.1, 1275 aa), DM41_RS25640 (WP_027789653.1, 1824 aa), DM41_RS28685 (WP_027790165.1, 517 aa), DM41_RS29195 (WP_027790249.1, 634 aa), DM41_RS36535 (WP_027791494.1, 550 aa), DM41_RS38125 (WP_027791763.1, 528 aa)
- FadM, 1,4-dihydroxy-2-naphthoyl-CoA hydrolase (COG0824; EC 3.1.2.28): DM41_RS11515 (WP_027788265.1, 161 aa), DM41_RS14945 (WP_027787751.1, 145 aa), DM41_RS15210 (WP_027787712.1, 146 aa), DM41_RS17400 (WP_021159585.1, 136 aa), DM41_RS19970 (WP_021158078.1, 157 aa), DM41_RS22870 (WP_021157713.1, 141 aa), DM41_RS25920 (WP_027789699.1, 162 aa)
- Add, 6-amino-6-deoxyfutalosine deaminase (COG1816; EC 3.5.4.40): DM41_RS12710 (WP_027788086.1, 341 aa), DM41_RS30995 (WP_027790548.1, 366 aa)
- MtnN, Futalosine hydrolase (COG0775; EC 3.2.2.26): DM41_RS15105 (WP_027787726.1, 265 aa), DM41_RS28975 (WP_088611405.1, 227 aa), DM41_RS33975 (WP_027791069.1, 508 aa)
Not found in this genome: MenD (COG1165), MenC (COG1441), MenB (COG0447), MenA (COG1575), MqnA (COG1427), MqnD (COG2107)
